# Folate biosynthesis - Hoeflea sp. IMCC20628
KEGG pathway hoe00790
Organism: Hoeflea sp. IMCC20628 (Prokaryotes > Bacteria > Alphaproteobacteria > Hoeflea)
Genes are placed on KEGG's reference pathway by orthology. The organism may not use every step.
Class: Metabolism > Metabolism of cofactors and vitamins

Molybdenum cofactor biosynthesis, GTP => molybdenum cofactor (module M00880, complete in this genome)
1) GTP => (8S)-3',8-Cyclo-7,8-dihydroguanosine 5'-triphosphate. GTP + S-Adenosyl-L-methionine + Reduced acceptor <=> (8S)-3',8-Cyclo-7,8-dihydroguanosine 5'-triphosphate + 5'-Deoxyadenosine + L-Methionine + Acceptor (R09394, EC 4.1.99.22). Catalysed by GTP 3',8-cyclase: IMCC20628_01447.
2) (8S)-3',8-Cyclo-7,8-dihydroguanosine 5'-triphosphate => Precursor Z. (8S)-3',8-Cyclo-7,8-dihydroguanosine 5'-triphosphate + H2O <=> Precursor Z + Diphosphate (R11372, EC 4.6.1.17). Catalysed by cyclic pyranopterin monophosphate synthase: IMCC20628_02117.
3) Precursor Z => Molybdopterin. Precursor Z + 2 Thiocarboxy-[sulfur-carrier protein] <=> Molybdopterin + 2 Sulfur-carrier protein (R09395, EC 2.8.1.12). Catalysed by molybdopterin synthase catalytic subunit: IMCC20628_02435.
4) Molybdopterin => Adenylated molybdopterin. ATP + Molybdopterin <=> Diphosphate + Adenylated molybdopterin (R09726, EC 2.7.7.75). Catalysed by molybdopterin adenylyltransferase: IMCC20628_02701.
5) Adenylated molybdopterin => Molybdoenzyme molybdenum cofactor. Adenylated molybdopterin + Molybdate <=> Molybdoenzyme molybdenum cofactor + AMP + H2O (R09735, EC 2.10.1.1). Catalysed by molybdopterin molybdotransferase: IMCC20628_02118, IMCC20628_03293.

Tetrahydrofolate biosynthesis, GTP => THF (module M00126, partly present)
1) GTP => Formamidopyrimidine nucleoside triphosphate. GTP + H2O <=> Formamidopyrimidine nucleoside triphosphate (R00428, EC 3.5.4.16). Catalysed by GTP cyclohydrolase IA: IMCC20628_01879.
2) Formamidopyrimidine nucleoside triphosphate => 2,5-Diaminopyrimidine nucleoside triphosphate. Formamidopyrimidine nucleoside triphosphate + H2O <=> 2,5-Diaminopyrimidine nucleoside triphosphate + Formate (R05046, EC 3.5.4.16). Catalysed by GTP cyclohydrolase IA: IMCC20628_01879.
3) 2,5-Diaminopyrimidine nucleoside triphosphate <=> 2,5-Diamino-6-(5'-triphosphoryl-3',4'-trihydroxy-2'-oxopentyl)-amino-4-oxopyrimidine (R05048, EC 3.5.4.16). Catalysed by GTP cyclohydrolase IA: IMCC20628_01879.
4) 2,5-Diamino-6-(5'-triphosphoryl-3',4'-trihydroxy-2'-oxopentyl)-amino-4-oxopyrimidine => 7,8-Dihydroneopterin 3'-triphosphate. 7,8-Dihydroneopterin 3'-triphosphate + H2O <=> 2,5-Diamino-6-(5'-triphosphoryl-3',4'-trihydroxy-2'-oxopentyl)-amino-4-oxopyrimidine (R04639, EC 3.5.4.16). Catalysed by GTP cyclohydrolase IA: IMCC20628_01879.
5) 7,8-Dihydroneopterin 3'-triphosphate => Dihydroneopterin phosphate. Reaction R04638. No gene is listed for this step.
6) Dihydroneopterin phosphate => 7,8-Dihydroneopterin. Reaction R04621. No gene is listed for this step.
7) 7,8-Dihydroneopterin => 6-(Hydroxymethyl)-7,8-dihydropterin. 7,8-Dihydroneopterin <=> Glycolaldehyde + 6-(Hydroxymethyl)-7,8-dihydropterin (R03504, EC 4.1.2.25). Catalysed by 7,8-dihydroneopterin aldolase/epimerase/oxygenase: IMCC20628_01559.
8) 6-(Hydroxymethyl)-7,8-dihydropterin => 6-Hydroxymethyl-7,8-dihydropterin diphosphate. ATP + 6-(Hydroxymethyl)-7,8-dihydropterin <=> AMP + 6-Hydroxymethyl-7,8-dihydropterin diphosphate (R03503, EC 2.7.6.3). Catalysed by 2-amino-4-hydroxy-6-hydroxymethyldihydropteridine diphosphokinase: IMCC20628_01560.
9) From the product of step 7: 6-(Hydroxymethyl)-7,8-dihydropterin => Dihydropteroate. 6-(Hydroxymethyl)-7,8-dihydropterin + 4-Aminobenzoate <=> Dihydropteroate + H2O (R03066, EC 2.5.1.15). Catalysed by dihydropteroate synthase: IMCC20628_01558.
10) From the product of step 8: 6-Hydroxymethyl-7,8-dihydropterin diphosphate => Dihydropteroate. 6-Hydroxymethyl-7,8-dihydropterin diphosphate + 4-Aminobenzoate <=> Diphosphate + Dihydropteroate (R03067, EC 2.5.1.15). Catalysed by dihydropteroate synthase: IMCC20628_01558.
11) Dihydropteroate => Dihydrofolate. ATP + Dihydropteroate + L-Glutamate <=> ADP + Orthophosphate + Dihydrofolate (R02237, EC 6.3.2.12, 6.3.2.17). Catalysed by dihydrofolate synthase / folylpolyglutamate synthase: IMCC20628_04187.
12) Dihydrofolate <=> Tetrahydrofolate. Tetrahydrofolate + NAD+ <=> Dihydrofolate + NADH + H+ (R00936, EC 1.5.1.3). Catalysed by dihydrofolate reductase: IMCC20628_02606. Alternatively: Tetrahydrofolate + NADP+ <=> Dihydrofolate + NADPH + H+ (R00939, EC 1.5.1.3). Catalysed by dihydrofolate reductase: IMCC20628_02606.

Further reactions
- GTP => 2,5-Diamino-6-(5-phospho-D-ribosylamino)pyrimidin-4(3H)-one. GTP + 4 H2O <=> Formate + 2,5-Diamino-6-(5-phospho-D-ribosylamino)pyrimidin-4(3H)-one + 2 Orthophosphate (R00425, EC 3.5.4.25). Catalysed by 3,4-dihydroxy 2-butanone 4-phosphate synthase / GTP cyclohydrolase II: IMCC20628_02806.
- 7,8-Dihydroneopterin => 7,8-Dihydroxanthopterin. 7,8-Dihydroneopterin + Oxygen <=> 7,8-Dihydroxanthopterin + Formate + Glycolaldehyde (R11037, EC 1.13.11.81). Catalysed by 7,8-dihydroneopterin aldolase/epimerase/oxygenase: IMCC20628_01559.
- 7,8-Dihydroneopterin <=> 7,8-Dihydromonapterin (R11073, EC 5.1.99.8). Catalysed by 7,8-dihydroneopterin aldolase/epimerase/oxygenase: IMCC20628_01559.
- Dihydrofolate <=> Folate. Dihydrofolate + NAD+ <=> Folate + NADH + H+ (R02235, EC 1.5.1.3). Catalysed by dihydrofolate reductase: IMCC20628_02606.
- Folate => Tetrahydrofolate. Tetrahydrofolate + 2 NAD+ <=> Folate + 2 NADH + 2 H+ (R00937, EC 1.5.1.3). Catalysed by dihydrofolate reductase: IMCC20628_02606.
- Tetrahydrofolate <=> THF-L-glutamate. ATP + Tetrahydrofolate + L-Glutamate <=> ADP + Orthophosphate + THF-L-glutamate (R00942, EC 6.3.2.17). Catalysed by dihydrofolate synthase / folylpolyglutamate synthase: IMCC20628_04187.
- Folate => Tetrahydrofolate. Tetrahydrofolate + 2 NADP+ <=> Folate + 2 NADPH + 2 H+ (R00940, EC 1.5.1.3). Catalysed by dihydrofolate reductase: IMCC20628_02606.
- Dihydrofolate <=> Folate. Dihydrofolate + NADP+ <=> Folate + NADPH + H+ (R02236, EC 1.5.1.3). Catalysed by dihydrofolate reductase: IMCC20628_02606.
- 4a-Hydroxytetrahydrobiopterin => Dihydrobiopterin. 4a-Hydroxytetrahydrobiopterin <=> Dihydrobiopterin + H2O (R04734, EC 4.2.1.96). Catalysed by 4a-hydroxytetrahydrobiopterin dehydratase: IMCC20628_04322.
- 7,8-Dihydrobiopterin => Tetrahydrobiopterin. Tetrahydrobiopterin + NADP+ <=> 7,8-Dihydrobiopterin + NADPH + H+ (R11765, EC 1.5.1.3). Catalysed by dihydrofolate reductase: IMCC20628_02606.
- Molybdoenzyme molybdenum cofactor => Guanylyl molybdenum cofactor. Molybdoenzyme molybdenum cofactor + GTP <=> Guanylyl molybdenum cofactor + Diphosphate (R11581, EC 2.7.7.77). Catalysed by molybdenum cofactor guanylyltransferase: IMCC20628_03291.
- THF-polyglutamate <=> THF-polyglutamate. ATP + THF-polyglutamate(n) + L-Glutamate <=> ADP + Orthophosphate + THF-polyglutamate(n+1) (R04241, EC 6.3.2.17). Catalysed by dihydrofolate synthase / folylpolyglutamate synthase: IMCC20628_04187.

Modules complete in this genome
- Molybdenum cofactor biosynthesis, GTP => molybdenum cofactor (M00880)
